MapMan bin: Protein biosynthesis > organelle machinery > mitochondrial ribosome > small ribosomal subunit proteome > component mtRPS17
Species: Punica granatum
Database: MapMan bin assignment (PLAZA 5.0)
Identifier: 17.7.1.2.15
Parent bin: Protein biosynthesis > organelle machinery > mitochondrial ribosome > small ribosomal subunit proteome

Genes assigned to this bin (1):
- PGR044G1699
